Pathway: beta-Lactam resistance - Flavobacterium dauae
KEGG pathway fda01501
Organism: Flavobacterium dauae (Prokaryotes > Bacteria > Bacteroidota > Flavobacterium)
The steps and any description are KEGG's general ones. This genome's genes are matched to them by orthology.
Class: Human Diseases > Drug resistance: antimicrobial

Interactions and regulation (reference wiring, genes placed by orthology)
- Key: -> activation, -| inhibition, => induced expression, =| repressed expression, --- binding, -+- dissociation, ..> indirect effect, -/- lost interaction, ... state change.
- NU10_06920 [oxa] -| beta-Lactam antibiotics
- beta-Lactam antibiotics -| NU10_00595 [mrcA]; mrdA; NU10_01370 [ftsI]; the complex of NU10_02915 [acrB]/NU10_03015 [acrB]/NU10_12730 [acrB] + NU10_02910 [acrA]/NU10_03010 [acrA]/NU10_12735 [acrA] + NU10_01110 [tolC] group (NU10_01110 [tolC], NU10_02905 [tolC], NU10_10135 [tolC], NU10_13525 [tolC], NU10_03020 [oprM])
- beta-Lactam antibiotics -> NU10_03460 [blaR1]/NU10_06320 [blaR1]
- NU10_03460 [blaR1]/NU10_06320 [blaR1] -| NU10_03455 [blaI]/NU10_06315 [blaI]
- bla -| beta-Lactam antibiotics

Genes
- NU10_03460: M56 family metallopeptidase [K02172]
- NU10_06320: M56 family metallopeptidase [K02172]
- NU10_03455: BlaI/MecI/CopY family transcriptional regulator [K02171]
- NU10_06315: BlaI/MecI/CopY family transcriptional regulator [K02171]
- NU10_02910: efflux RND transporter periplasmic adaptor subunit [K03585]
- NU10_03010: efflux RND transporter periplasmic adaptor subunit [K03585]
- NU10_12735: efflux RND transporter periplasmic adaptor subunit [K03585]
- NU10_02915: efflux RND transporter permease subunit [K18138]
- NU10_03015: efflux RND transporter permease subunit [K18138]
- NU10_12730: efflux RND transporter permease subunit [K18138]
- NU10_03020: efflux transporter outer membrane subunit [K18139]
- NU10_01110: TolC family protein [K12340]
- NU10_02905: TolC family protein [K12340]
- NU10_10135: TolC family protein [K12340]
- NU10_13525: TolC family protein [K12340]
- NU10_00595: PBP1A family penicillin-binding protein [K05366; EC 2.4.99.28, 3.4.16.4]
- mrdA (NU10_08820): penicillin-binding protein 2 [K05515; EC 3.4.16.4]
- NU10_01370: penicillin-binding protein [K03587; EC 3.4.16.4]
- bla (NU10_03640): subclass B1 metallo-beta-lactamase [K17837; EC 3.5.2.6]
- NU10_06920: hypothetical protein [K17838; EC 3.5.2.6]
- [EC:3.5.2.6]
